# Glycolysis / Gluconeogenesis - Ectopseudomonas mendocina ymp
KEGG pathway pmy00010
Organism: Ectopseudomonas mendocina ymp (Prokaryotes > Bacteria > other Gammaproteobacteria > Ectopseudomonas)
The steps and any description are KEGG's general ones. This genome's genes are matched to them by orthology.
Class: Metabolism > Carbohydrate metabolism

## Gluconeogenesis, oxaloacetate => fructose-6P (module M00003, complete in this genome)
1) Oxaloacetate => Phosphoenolpyruvate. ATP + Oxaloacetate <=> ADP + Phosphoenolpyruvate + CO2 (R00341, EC 4.1.1.49). Catalysed by phosphoenolpyruvate carboxykinase (ATP): Pmen_0368.
2) Phosphoenolpyruvate <=> 2-Phospho-D-glycerate. 2-Phospho-D-glycerate <=> Phosphoenolpyruvate + H2O (R00658, EC 4.2.1.11). Catalysed by enolase 1/2/3: Pmen_3033.
3) 2-Phospho-D-glycerate <=> 3-Phospho-D-glycerate (R01518, EC 5.4.2.12). Catalysed by 2,3-bisphosphoglycerate-independent phosphoglycerate mutase: Pmen_4246.
4) 3-Phospho-D-glycerate <=> 3-Phospho-D-glyceroyl phosphate. ATP + 3-Phospho-D-glycerate <=> ADP + 3-Phospho-D-glyceroyl phosphate (R01512, EC 2.7.2.3). Catalysed by phosphoglycerate kinase: Pmen_0460.
5) 3-Phospho-D-glyceroyl phosphate <=> D-Glyceraldehyde 3-phosphate. D-Glyceraldehyde 3-phosphate + Orthophosphate + NAD+ <=> 3-Phospho-D-glyceroyl phosphate + NADH + H+ (R01061, EC 1.2.1.12). Catalysed by glyceraldehyde 3-phosphate dehydrogenase (phosphorylating): Pmen_1594, Pmen_1311, Pmen_1451.
6) D-Glyceraldehyde 3-phosphate <=> Glycerone phosphate (R01015, EC 5.3.1.1). Catalysed by triosephosphate isomerase (TIM): Pmen_3612.
7) Glycerone phosphate + D-Glyceraldehyde 3-phosphate <=> D-Fructose 1,6-bisphosphate. D-Fructose 1,6-bisphosphate <=> Glycerone phosphate + D-Glyceraldehyde 3-phosphate (R01068, EC 4.1.2.13). Catalysed by fructose-bisphosphate aldolase, class II: Pmen_0462.
8) D-Fructose 1,6-bisphosphate => D-Fructose 6-phosphate. D-Fructose 1,6-bisphosphate + H2O <=> D-Fructose 6-phosphate + Orthophosphate (R00762, EC 3.1.3.11). Catalysed by fructose-1,6-bisphosphatase I: Pmen_0508.

## Pyruvate oxidation, pyruvate => acetyl-CoA (module M00307, complete in this genome)
1) Pyruvate + Thiamin diphosphate => 2-(alpha-Hydroxyethyl)thiamine diphosphate. Pyruvate + Thiamin diphosphate <=> 2-(alpha-Hydroxyethyl)thiamine diphosphate + CO2 (R00014, EC 1.2.4.1). Catalysed by pyruvate dehydrogenase E1 component: Pmen_0576.
2) 2-(alpha-Hydroxyethyl)thiamine diphosphate + Enzyme N6-(lipoyl)lysine <=> [Dihydrolipoyllysine-residue acetyltransferase] S-acetyldihydrolipoyllysine + Thiamin diphosphate (R03270, EC 1.2.4.1). Catalysed by pyruvate dehydrogenase E1 component: Pmen_0576.
3) [Dihydrolipoyllysine-residue acetyltransferase] S-acetyldihydrolipoyllysine <=> Acetyl-CoA + Enzyme N6-(dihydrolipoyl)lysine. Acetyl-CoA + Enzyme N6-(dihydrolipoyl)lysine <=> CoA + [Dihydrolipoyllysine-residue acetyltransferase] S-acetyldihydrolipoyllysine (R02569, EC 2.3.1.12). Catalysed by pyruvate dehydrogenase E2 component (dihydrolipoyllysine-residue acetyltransferase): Pmen_0575.
  Alternative to steps 1-3: Pyruvate => Acetyl-CoA. Pyruvate + CoA + NAD+ <=> Acetyl-CoA + CO2 + NADH + H+ (R00209, EC 1.2.1.104). Catalysed by pyruvate dehydrogenase E1 component: Pmen_0576; dihydrolipoyl dehydrogenase: Pmen_1104, Pmen_2501; pyruvate dehydrogenase E2 component (dihydrolipoyllysine-residue acetyltransferase): Pmen_0575.
4) Enzyme N6-(dihydrolipoyl)lysine <=> Enzyme N6-(lipoyl)lysine. Enzyme N6-(dihydrolipoyl)lysine + NAD+ <=> Enzyme N6-(lipoyl)lysine + NADH + H+ (R07618, EC 1.8.1.4). Catalysed by dihydrolipoyl dehydrogenase: Pmen_1104, Pmen_2501.

## Glycolysis (Embden-Meyerhof pathway), glucose => pyruvate (module M00001, partly present)
1) alpha-D-Glucose => alpha-D-Glucose 6-phosphate. ATP + alpha-D-Glucose <=> ADP + alpha-D-Glucose 6-phosphate (R01786, EC 2.7.1.2). Catalysed by glucokinase: Pmen_1147.
2) alpha-D-Glucose 6-phosphate <=> D-Fructose 6-phosphate (R13199, EC 5.3.1.9). Catalysed by glucose-6-phosphate isomerase: Pmen_3594.
3) D-Fructose 6-phosphate => D-Fructose 1,6-bisphosphate. Reaction R00756 or R05805. No gene is listed for this step.
4) D-Fructose 1,6-bisphosphate <=> Glycerone phosphate + D-Glyceraldehyde 3-phosphate. Reaction R01068 (Pmen_0462), as in step 7 of module M00003.
5) Glycerone phosphate <=> D-Glyceraldehyde 3-phosphate. Reaction R01015 (Pmen_3612), as in step 6 of module M00003.
6) D-Glyceraldehyde 3-phosphate <=> 3-Phospho-D-glyceroyl phosphate. Reaction R01061 (Pmen_1594, Pmen_1311, Pmen_1451), as in step 5 of module M00003.
7) 3-Phospho-D-glyceroyl phosphate <=> 3-Phospho-D-glycerate. Reaction R01512 (Pmen_0460), as in step 4 of module M00003.
8) 3-Phospho-D-glycerate <=> 2-Phospho-D-glycerate. Reaction R01518 (Pmen_4246), as in step 3 of module M00003.
9) 2-Phospho-D-glycerate <=> Phosphoenolpyruvate. Reaction R00658 (Pmen_3033), as in step 2 of module M00003.
10) Phosphoenolpyruvate => Pyruvate. ATP + Pyruvate <=> ADP + Phosphoenolpyruvate (R00200, EC 2.7.1.40). Catalysed by pyruvate kinase: Pmen_3261, Pmen_2773.

## Further reactions
  alpha-D-Glucose <=> beta-D-Glucose (R01602, EC 5.1.3.3). Catalysed by aldose 1-epimerase: Pmen_3306.
  beta-D-Glucose => beta-D-Glucose 6-phosphate. ATP + beta-D-Glucose <=> ADP + beta-D-Glucose 6-phosphate (R01600, EC 2.7.1.2). Catalysed by glucokinase: Pmen_1147.
  alpha-D-Glucose 6-phosphate <=> beta-D-Glucose 6-phosphate (R02739, EC 5.1.3.15, 5.3.1.9). Catalysed by glucose-6-phosphate 1-epimerase: Pmen_0088; glucose-6-phosphate isomerase: Pmen_3594.
  alpha-D-Glucose 6-phosphate <=> beta-D-Fructose 6-phosphate (R02740, EC 5.3.1.9). Catalysed by glucose-6-phosphate isomerase: Pmen_3594.
  Pyruvate <=> Phosphoenolpyruvate. ATP + Pyruvate + H2O <=> AMP + Phosphoenolpyruvate + Orthophosphate (R00199, EC 2.7.9.2). Catalysed by pyruvate, water dikinase: Pmen_2085.
  Acetate => Acetyl-CoA. ATP + Acetate + CoA <=> AMP + Diphosphate + Acetyl-CoA (R00235, EC 6.2.1.1). Catalysed by acetyl-CoA synthetase: Pmen_3109, Pmen_3595.
  Acetaldehyde <=> Acetate. Acetaldehyde + NAD+ + H2O <=> Acetate + NADH + H+ (R00710, EC 1.2.1.3). Catalysed by aldehyde dehydrogenase (NAD+): Pmen_0440.
  Acetaldehyde <=> Acetate. Acetaldehyde + NADP+ + H2O <=> Acetate + NADPH + H+ (R00711, EC 1.2.1.-). Catalysed by aldehyde dehydrogenase: Pmen_1964.
  Ethanol <=> Acetaldehyde. Ethanol + NADP+ <=> Acetaldehyde + NADPH + H+ (R00746, EC 1.1.1.2). Catalysed by alcohol/geraniol dehydrogenase (NADP+): Pmen_3746.
  Ethanol <=> Acetaldehyde. Ethanol + NAD+ <=> Acetaldehyde + NADH + H+ (R00754, EC 1.1.1.1). Catalysed by S-(hydroxymethyl)glutathione dehydrogenase / alcohol dehydrogenase: Pmen_3028; alcohol dehydrogenase, propanol-preferring: Pmen_0120.
  D-Glucose 1-phosphate <=> alpha-D-Glucose 6-phosphate (R00959, EC 5.4.2.2). Catalysed by phosphomannomutase / phosphoglucomutase: Pmen_4379.
  Ethanol <=> Acetaldehyde. Ethanol + 2 Ferricytochrome c <=> 2 Ferrocytochrome c + Acetaldehyde + 2 H+ (R05198, EC 1.1.2.8). Catalysed by alcohol dehydrogenase (cytochrome c): Pmen_1957, Pmen_1963.

## Modules complete in this genome
  Glycolysis, core module involving three-carbon compounds (M00002)
  Gluconeogenesis, oxaloacetate => fructose-6P (M00003)
  Pyruvate oxidation, pyruvate => acetyl-CoA (M00307)
